Dimethylallyl diphosphate biosynthesis in Deinococcus proteolyticus MRP

Class: Isoprenoid biosynthesis. Proteins placed by automatic annotation (unreviewed entries).

Sub-pathway: dimethylallyl diphosphate from (2E)-4-hydroxy-3-methylbutenyl diphosphate
Step 1 of 1: 4-hydroxy-3-methylbut-2-enyl diphosphate reductase (EC 1.17.7.4). Genes: ispH (Deipr_0589, F0RKX8)
  isopentenyl diphosphate + 2 oxidized [2Fe-2S]-[ferredoxin] + H2O = (2E)-4-hydroxy-3-methylbut-2-enyl diphosphate + 2 reduced [2Fe-2S]-[ferredoxin] + 2 H(+) [RHEA:24488]
  dimethylallyl diphosphate + 2 oxidized [2Fe-2S]-[ferredoxin] + H2O = (2E)-4-hydroxy-3-methylbut-2-enyl diphosphate + 2 reduced [2Fe-2S]-[ferredoxin] + 2 H(+) [RHEA:24825]
